One subsystem of 2763668.3 (emmamglass/ProbioticsAndWomensHealth), a genome-scale metabolic model of Jutongia huaianensis: 8 reactions and 14 genes.
The model file names no subsystems; reactions are grouped by the subsystem or pathway that their identifiers have in BiGG, VMH, KEGG or MetaCyc, so a group may be only a fragment of its pathway.
Identifiers like rch:RUM_09960 are KEGG genes, often of other species, which seem to stand in for this genome's matching genes.

1. Fructose-Bisphosphate Aldolase, Putative, EC 4.1.2.13
   Glycerone-phosphate + Glyceraldehyde3-phosphate <-> D-fructose-1,6-bisphosphate  (cytosol)
   Genes: rch:RUM_09960 or htl:HPTL_0834

2. Phosphofructokinase, EC 2.7.1.11
   ATP + D-fructose-6-phosphate <-> ADP + H+ + D-fructose-1,6-bisphosphate  (cytosol)
   Genes: csh:Closa_0173 or esu:EUS_26270 or cpy:Cphy_0336 or arf:AR1Y2_2927

3. L-glutamate:coenzyme F420-0 ligase (GDP-forming), EC 6.3.2.31
   10-[(2S,3S,4R)-5-{[(1S)-1-carboxylatoethyl phosphonato]oxy}-2,3,4-trihydroxypentyl]-8-hydroxy- 2,4-dioxo-2H,3H,4H,10H-pyrimido[4,5-b]quinolin-3-ide + L-Glutamate + GTP -> Coenzyme F420-1 + Phosphate + GDP + H+  (cytosol)
   Genes: rrd:RradSPS_0882

4. L-glutamate:coenzyme F420-1 ligase (GDP-forming), EC 6.3.2.34
   Coenzyme F420-1 + L-Glutamate + GTP -> Phosphate + GDP + H+ + Coenzyme F420  (cytosol)
   Genes: rrd:RradSPS_0882

5. L-glutamate:coenzyme gamma-F420-2 (ADP-forming), EC 6.3.2.32
   Coenzyme F420 + ATP + L-Glutamate -> 5-O-({[(2S)-1-{[(1S)-1-carboxylato-4-{[(1S)-1-carboxylato-4-{[(1S)-1,3-dicarboxylatopropyl]amino}-4-oxobutyl]amino}-4-oxobutyl]amino}-1-oxopropan-2-yl]oxy}phosphinato)-1-deoxy-1-(8-hydroxy-2,4-dioxo-2H-pyrimido[4,5-b]quinolin-3-id-10(4H)-yl)-D-ribitol + ADP + Phosphate + H+  (cytosol)
   Genes: anr:Ana3638_16390 or acel:acsn021_27150

6. 5,10-methylenetetrahydromethanopterin:glycine hydroxymethyltransferase, EC 2.1.2.-, 2.1.2.1
   H4MPT + L-Serine <-> 5,10-Methylenetetrahydromethanopterin + H2O + Glycine  (cytosol)
   Genes: tam:Theam_1219 or acel:acsn021_12070 or fnc:HMPREF0946_01282

7. rxn07849, EC 1.2.99.5
   Formylmethanofuran + H2O <-> Methanofuran + Formate  (cytosol)
   Genes: afg:AFULGI_00004370

8. Formate dehydrogenase (NADP+), EC 1.17.1.10, 1.2.1.43
   NADP + Formate -> NADPH + CO2  (cytosol)
   Genes: psel:GM415_12865

Genes: rch:RUM_09960, htl:HPTL_0834, anr:Ana3638_16390, acel:acsn021_27150, csh:Closa_0173, esu:EUS_26270, cpy:Cphy_0336, arf:AR1Y2_2927, rrd:RradSPS_0882, tam:Theam_1219, acel:acsn021_12070, fnc:HMPREF0946_01282, afg:AFULGI_00004370, psel:GM415_12865

Subsystem: Methane metabolism